Organism: Baia soyae. Proteins placed by automatic annotation (unreviewed entries).

Sub-pathway: L-homoserine from L-aspartate
Step 1 of 3: aspartate kinase (EC 2.7.2.4). Genes: EDD57_10462 (A0A4R2S1P7)
  L-aspartate + ATP = 4-phospho-L-aspartate + ADP [RHEA:23776]
Step 2 of 3: aspartate-semialdehyde dehydrogenase (EC 1.2.1.11). Genes: asd (EDD57_10463, A0A4R2S2S1)
  L-aspartate 4-semialdehyde + phosphate + NADP(+) = 4-phospho-L-aspartate + NADPH + H(+) [RHEA:24284]

Sub-pathway: L-methionine from L-homocysteine (MetE route)
Step 1 of 1: 5-methyltetrahydropteroyltriglutamate--homocysteine S-methyltransferase (EC 2.1.1.14). Genes: metE (EDD57_11649, A0A4R2RYG8)
  5-methyltetrahydropteroyltri-L-glutamate + L-homocysteine = tetrahydropteroyltri-L-glutamate + L-methionine [RHEA:21196]

Sub-pathway: L-methionine from L-homocysteine (MetH route)
Step 1 of 1: methionine synthase (EC 2.1.1.13). Genes: EDD57_10941 (A0A4R2S0D2)
  (6S)-5-methyl-5,6,7,8-tetrahydrofolate + L-homocysteine = (6S)-5,6,7,8-tetrahydrofolate + L-methionine [RHEA:11172]

Pathway: L-methionine biosynthesis via de novo pathway (amino-acid biosynthesis) in Baia soyae.
